A KEGG organism pathway
Organism: Nocardia mangyaensis (Prokaryotes > Bacteria > Actinomycetota > Nocardia)
Genes are placed on KEGG's reference pathway by orthology. The organism may not use every step.

[Reaction sequence 1]
1. 5-Phospho-alpha-D-ribose 1-diphosphate + L-Glutamine => 5-Phosphoribosylamine. 5-Phosphoribosylamine + Diphosphate + L-Glutamate <=> L-Glutamine + 5-Phospho-alpha-D-ribose 1-diphosphate + H2O (R01072, EC 2.4.2.14). Catalysed by amidophosphoribosyltransferase: BOX37_02725.
2. 5-Phosphoribosylamine => 5'-Phosphoribosylglycinamide. ATP + 5-Phosphoribosylamine + Glycine <=> ADP + Orthophosphate + 5'-Phosphoribosylglycinamide (R04144, EC 6.3.4.13). Catalysed by phosphoribosylamine---glycine ligase: BOX37_02570.
3. 5'-Phosphoribosylglycinamide => 5'-Phosphoribosyl-N-formylglycinamide. 10-Formyltetrahydrofolate + 5'-Phosphoribosylglycinamide <=> Tetrahydrofolate + 5'-Phosphoribosyl-N-formylglycinamide (R04325, EC 2.1.2.2). Catalysed by phosphoribosylglycinamide formyltransferase 1: BOX37_28595.
4. 5'-Phosphoribosyl-N-formylglycinamide => 2-(Formamido)-N1-(5'-phosphoribosyl)acetamidine. ATP + 5'-Phosphoribosyl-N-formylglycinamide + L-Glutamine + H2O <=> ADP + Orthophosphate + 2-(Formamido)-N1-(5'-phosphoribosyl)acetamidine + L-Glutamate (R04463, EC 6.3.5.3). Catalysed by phosphoribosylformylglycinamidine synthase subunit PurS: BOX37_02645; phosphoribosylformylglycinamidine synthase subunit PurQ / glutaminase: BOX37_02650; phosphoribosylformylglycinamidine synthase subunit PurL: BOX37_02675.
5. 2-(Formamido)-N1-(5'-phosphoribosyl)acetamidine => Aminoimidazole ribotide. ATP + 2-(Formamido)-N1-(5'-phosphoribosyl)acetamidine <=> ADP + Orthophosphate + Aminoimidazole ribotide (R04208, EC 6.3.3.1). Catalysed by phosphoribosylformylglycinamidine cyclo-ligase: BOX37_02730.
6. Aminoimidazole ribotide => 5-Carboxyamino-1-(5-phospho-D-ribosyl)imidazole. ATP + Aminoimidazole ribotide + HCO3- <=> ADP + Orthophosphate + 5-Carboxyamino-1-(5-phospho-D-ribosyl)imidazole (R07404, EC 6.3.4.18). Catalysed by 5-(carboxyamino)imidazole ribonucleotide synthase: BOX37_04905.
7. 5-Carboxyamino-1-(5-phospho-D-ribosyl)imidazole <=> 1-(5-Phospho-D-ribosyl)-5-amino-4-imidazolecarboxylate (R07405, EC 5.4.99.18). Catalysed by 5-(carboxyamino)imidazole ribonucleotide mutase: BOX37_04910.
8. 1-(5-Phospho-D-ribosyl)-5-amino-4-imidazolecarboxylate <=> 1-(5'-Phosphoribosyl)-5-amino-4-(N-succinocarboxamide)-imidazole. ATP + 1-(5-Phospho-D-ribosyl)-5-amino-4-imidazolecarboxylate + L-Aspartate <=> ADP + Orthophosphate + 1-(5'-Phosphoribosyl)-5-amino-4-(N-succinocarboxamide)-imidazole (R04591, EC 6.3.2.6). Catalysed by phosphoribosylaminoimidazole-succinocarboxamide synthase: BOX37_06500.
9. 1-(5'-Phosphoribosyl)-5-amino-4-(N-succinocarboxamide)-imidazole <=> 1-(5'-Phosphoribosyl)-5-amino-4-imidazolecarboxamide. 1-(5'-Phosphoribosyl)-5-amino-4-(N-succinocarboxamide)-imidazole <=> Fumarate + 1-(5'-Phosphoribosyl)-5-amino-4-imidazolecarboxamide (R04559, EC 4.3.2.2). Catalysed by adenylosuccinate lyase: BOX37_02590.
10. 1-(5'-Phosphoribosyl)-5-amino-4-imidazolecarboxamide => 1-(5'-Phosphoribosyl)-5-formamido-4-imidazolecarboxamide. 10-Formyltetrahydrofolate + 1-(5'-Phosphoribosyl)-5-amino-4-imidazolecarboxamide <=> Tetrahydrofolate + 1-(5'-Phosphoribosyl)-5-formamido-4-imidazolecarboxamide (R04560, EC 2.1.2.3). Catalysed by phosphoribosylaminoimidazolecarboxamide formyltransferase / IMP cyclohydrolase: BOX37_28590.
11. 1-(5'-Phosphoribosyl)-5-formamido-4-imidazolecarboxamide <=> IMP. IMP + H2O <=> 1-(5'-Phosphoribosyl)-5-formamido-4-imidazolecarboxamide (R01127, EC 3.5.4.10). Catalysed by phosphoribosylaminoimidazolecarboxamide formyltransferase / IMP cyclohydrolase: BOX37_28590.

[Reaction sequence 2]
1. IMP => Xanthosine 5'-phosphate. IMP + NAD+ + H2O <=> Xanthosine 5'-phosphate + NADH + H+ (R01130, EC 1.1.1.205). Catalysed by IMP dehydrogenase: BOX37_04405, BOX37_04410.
2. Xanthosine 5'-phosphate => GMP. ATP + Xanthosine 5'-phosphate + Ammonia <=> AMP + Diphosphate + GMP (R01230, EC 6.3.5.2). Catalysed by GMP synthase (glutamine-hydrolysing): BOX37_04420, BOX37_15045. Alternatively: ATP + Xanthosine 5'-phosphate + L-Glutamine + H2O <=> AMP + Diphosphate + GMP + L-Glutamate (R01231, EC 6.3.5.2). Catalysed by GMP synthase (glutamine-hydrolysing): BOX37_04420, BOX37_15045.
3. GMP <=> GDP. ATP + GMP <=> ADP + GDP (R00332, EC 2.7.4.8). Catalysed by guanylate kinase: BOX37_19180.
4. GDP <=> GTP. ATP + GDP <=> ADP + GTP (R00330, EC 2.7.4.6). Catalysed by nucleoside-diphosphate kinase: BOX37_06695.

[Reaction sequence 3]
1. IMP => N6-(1,2-Dicarboxyethyl)-AMP. GTP + IMP + L-Aspartate <=> GDP + Orthophosphate + N6-(1,2-Dicarboxyethyl)-AMP (R01135, EC 6.3.4.4). Catalysed by adenylosuccinate synthase: BOX37_19570, BOX37_30770.
2. N6-(1,2-Dicarboxyethyl)-AMP => AMP. N6-(1,2-Dicarboxyethyl)-AMP <=> Fumarate + AMP (R01083, EC 4.3.2.2). Catalysed by adenylosuccinate lyase: BOX37_02590.
3. AMP <=> ADP. ATP + AMP <=> 2 ADP (R00127, EC 2.7.4.3). Catalysed by adenylate kinase: BOX37_03910.
4. ADP <=> ATP. ATP + NDP <=> ADP + Nucleoside triphosphate (R00331, EC 2.7.4.6). Catalysed by nucleoside-diphosphate kinase: BOX37_06695.

[Reaction sequence 4]
1. ADP => dADP. dADP + Thioredoxin disulfide + H2O <=> Thioredoxin + ADP (R02017, EC 1.17.4.1). Catalysed by ribonucleoside-diphosphate reductase alpha chain: BOX37_23135; ribonucleoside-diphosphate reductase beta chain: BOX37_23070.
2. dADP <=> dATP. ATP + dADP <=> ADP + dATP (R01137, EC 2.7.4.6). Catalysed by nucleoside-diphosphate kinase: BOX37_06695.
3. New starting compound: GDP => dGDP. dGDP + Thioredoxin disulfide + H2O <=> GDP + Thioredoxin (R02019, EC 1.17.4.1). Catalysed by ribonucleoside-diphosphate reductase alpha chain: BOX37_23135; ribonucleoside-diphosphate reductase beta chain: BOX37_23070.
4. dGDP <=> dGTP. ATP + dGDP <=> ADP + dGTP (R01857, EC 2.7.4.6). Catalysed by nucleoside-diphosphate kinase: BOX37_06695.
5. New starting compound: CDP => dCDP. dCDP + Thioredoxin disulfide + H2O <=> Thioredoxin + CDP (R02024, EC 1.17.4.1). Catalysed by ribonucleoside-diphosphate reductase alpha chain: BOX37_23135; ribonucleoside-diphosphate reductase beta chain: BOX37_23070.
6. dCDP => dCTP. ATP + dCDP <=> ADP + dCTP (R02326, EC 2.7.4.6). Catalysed by nucleoside-diphosphate kinase: BOX37_06695.
7. New starting compound: UDP => dUDP. dUDP + Thioredoxin disulfide + H2O <=> Thioredoxin + UDP (R02018, EC 1.17.4.1). Catalysed by ribonucleoside-diphosphate reductase alpha chain: BOX37_23135; ribonucleoside-diphosphate reductase beta chain: BOX37_23070.
8. dUDP => dUTP. ATP + dUDP <=> ADP + dUTP (R02331, EC 2.7.4.6). Catalysed by nucleoside-diphosphate kinase: BOX37_06695.

[Reaction sequence 5 (genes listed for only part of it)]
1. Xanthine => Urate. Reaction R02103 or R02107. No gene is listed for this step.
2. Urate => 5-Hydroxyisourate. Urate + Oxygen + H2O <=> 5-Hydroxyisourate + Hydrogen peroxide (R02106, EC 1.7.3.3). Catalysed by urate oxidase: BOX37_30035.
3. 5-Hydroxyisourate => 5-Hydroxy-2-oxo-4-ureido-2,5-dihydro-1H-imidazole-5-carboxylate. 5-Hydroxyisourate + H2O <=> 5-Hydroxy-2-oxo-4-ureido-2,5-dihydro-1H-imidazole-5-carboxylate (R06601, EC 3.5.2.17). Catalysed by 5-hydroxyisourate hydrolase: BOX37_30040.
4. 5-Hydroxy-2-oxo-4-ureido-2,5-dihydro-1H-imidazole-5-carboxylate => (S)-Allantoin. 5-Hydroxy-2-oxo-4-ureido-2,5-dihydro-1H-imidazole-5-carboxylate <=> (S)-Allantoin + CO2 (R06604, EC 4.1.1.97). Catalysed by 2-oxo-4-hydroxy-4-carboxy-5-ureidoimidazoline decarboxylase: BOX37_30045.
5. (S)-Allantoin <=> Allantoate. (S)-Allantoin + H2O <=> Allantoate (R02425, EC 3.5.2.5). Catalysed by allantoinase: BOX37_30005.
6. Allantoate <=> Urea. Allantoate + H2O <=> (S)-Ureidoglycolate + Urea (R02422, EC 3.5.3.4). Catalysed by allantoicase: BOX37_30010.

[Reaction sequence 6 (genes listed for only part of it)]
1. AMP => IMP. Reaction R00181. No gene is listed for this step.
2. IMP => Inosine. IMP + H2O <=> Inosine + Orthophosphate (R01126, EC 3.1.3.5). Catalysed by 5'-nucleotidase: BOX37_30610; 5'/3'-nucleotidase: BOX37_10850.
3. From the substrate of step 1: AMP => Adenosine. AMP + H2O <=> Adenosine + Orthophosphate (R00183, EC 3.1.3.5). Catalysed by 5'-nucleotidase: BOX37_30610; 5'/3'-nucleotidase: BOX37_10850.
4. Adenosine => Inosine. Adenosine + H2O <=> Inosine + Ammonia (R01560, EC 3.5.4.4). Catalysed by adenosine deaminase: BOX37_04695; purine-nucleoside/S-methyl-5'-thioadenosine phosphorylase / adenosine deaminase: BOX37_09095.
5. Inosine <=> Hypoxanthine. Inosine + Orthophosphate <=> Hypoxanthine + alpha-D-Ribose 1-phosphate (R01863, EC 2.4.2.1). Catalysed by purine-nucleoside phosphorylase: BOX37_04735; purine-nucleoside/S-methyl-5'-thioadenosine phosphorylase / adenosine deaminase: BOX37_09095; purine/pyrimidine-nucleoside phosphorylase: BOX37_08630.
6. Hypoxanthine => Xanthine. Reaction R01768 or R01769. No gene is listed for this step.
7. Xanthine => Urate. Reaction R02103 or R02107. No gene is listed for this step.

[Reaction sequence 7 (genes listed for only part of it)]
1. GMP => Guanosine. GMP + H2O <=> Guanosine + Orthophosphate (R01227, EC 3.1.3.5). Catalysed by 5'-nucleotidase: BOX37_30610; 5'/3'-nucleotidase: BOX37_10850.
2. Guanosine <=> Guanine. Guanosine + Orthophosphate <=> Guanine + alpha-D-Ribose 1-phosphate (R02147, EC 2.4.2.1). Catalysed by purine-nucleoside phosphorylase: BOX37_04735; purine-nucleoside/S-methyl-5'-thioadenosine phosphorylase / adenosine deaminase: BOX37_09095; purine/pyrimidine-nucleoside phosphorylase: BOX37_08630.
3. Guanine => Xanthine. Reaction R01676. No gene is listed for this step.
4. Xanthine => Urate. Reaction R02103 or R02107. No gene is listed for this step.

[Further reactions]
* D-Ribose 5-phosphate => 5-Phospho-alpha-D-ribose 1-diphosphate. ATP + D-Ribose 5-phosphate <=> AMP + 5-Phospho-alpha-D-ribose 1-diphosphate (R01049, EC 2.7.6.1). Catalysed by ribose-phosphate pyrophosphokinase: BOX37_27005.
* 1-(5'-Phosphoribosyl)-5-amino-4-imidazolecarboxamide <=> 5-Amino-4-imidazolecarboxyamide. 1-(5'-Phosphoribosyl)-5-amino-4-imidazolecarboxamide + Diphosphate <=> 5-Amino-4-imidazolecarboxyamide + 5-Phospho-alpha-D-ribose 1-diphosphate (R04378, EC 2.4.2.7). Catalysed by adenine phosphoribosyltransferase: BOX37_19590.
* Hypoxanthine => IMP. IMP + Diphosphate <=> Hypoxanthine + 5-Phospho-alpha-D-ribose 1-diphosphate (R01132, EC 2.4.2.8). Catalysed by hypoxanthine phosphoribosyltransferase: BOX37_01780.
* Adenine <=> Deoxyadenosine. Deoxyadenosine + Orthophosphate <=> Adenine + 2-Deoxy-D-ribose 1-phosphate (R02557, EC 2.4.2.1). Catalysed by purine-nucleoside phosphorylase: BOX37_04735.
* dAMP <=> dADP. ATP + dAMP <=> ADP + dADP (R01547, EC 2.7.4.3). Catalysed by adenylate kinase: BOX37_03910.
* dAMP <=> Deoxyadenosine. dAMP + H2O <=> Deoxyadenosine + Orthophosphate (R02088, EC 3.1.3.5). Catalysed by 5'-nucleotidase: BOX37_30610; 5'/3'-nucleotidase: BOX37_10850.
* Deoxyadenosine => Deoxyinosine. Deoxyadenosine + H2O <=> Deoxyinosine + Ammonia (R02556, EC 3.5.4.4). Catalysed by adenosine deaminase: BOX37_04695.
* Deoxyinosine <=> Hypoxanthine. Deoxyinosine + Orthophosphate <=> Hypoxanthine + 2-Deoxy-D-ribose 1-phosphate (R02748, EC 2.4.2.1). Catalysed by purine-nucleoside phosphorylase: BOX37_04735.
* AMP <=> Adenine. AMP + Diphosphate <=> Adenine + 5-Phospho-alpha-D-ribose 1-diphosphate (R00190, EC 2.4.2.7). Catalysed by adenine phosphoribosyltransferase: BOX37_19590.
* Inosine => Hypoxanthine. Inosine + H2O <=> Hypoxanthine + D-Ribose (R01770, EC 3.2.2.1). Catalysed by purine nucleosidase: BOX37_16780.
* Adenosine <=> AMP. ATP + Adenosine <=> ADP + AMP (R00185, EC 2.7.1.20). Catalysed by adenosine kinase: BOX37_08805.
* Adenosine => Adenine. Adenosine + H2O <=> Adenine + D-Ribose (R01245, EC 3.2.2.1). Catalysed by purine nucleosidase: BOX37_16780.
* Adenosine <=> Adenine. Adenosine + Orthophosphate <=> Adenine + alpha-D-Ribose 1-phosphate (R01561, EC 2.4.2.1). Catalysed by purine-nucleoside phosphorylase: BOX37_04735; purine-nucleoside/S-methyl-5'-thioadenosine phosphorylase / adenosine deaminase: BOX37_09095; purine/pyrimidine-nucleoside phosphorylase: BOX37_08630.
* Xanthine => Xanthosine 5'-phosphate. Xanthosine 5'-phosphate + Diphosphate <=> Xanthine + 5-Phospho-alpha-D-ribose 1-diphosphate (R02142, EC 2.4.2.8). Catalysed by hypoxanthine phosphoribosyltransferase: BOX37_01780.
* Xanthosine 5'-phosphate => Xanthosine. Xanthosine 5'-phosphate + H2O <=> Xanthosine + Orthophosphate (R02719, EC 3.1.3.5). Catalysed by 5'-nucleotidase: BOX37_30610; 5'/3'-nucleotidase: BOX37_10850.
* Xanthosine => Xanthine. Xanthosine + H2O <=> Xanthine + D-Ribose (R02143, EC 3.2.2.1). Catalysed by purine nucleosidase: BOX37_16780.
* Xanthosine <=> Xanthine. Xanthosine + Orthophosphate <=> Xanthine + alpha-D-Ribose 1-phosphate (R02297, EC 2.4.2.1). Catalysed by purine-nucleoside phosphorylase: BOX37_04735; purine/pyrimidine-nucleoside phosphorylase: BOX37_08630.
* (S)-Allantoin <=> (R)(-)-Allantoin (R03925, EC 5.1.99.3). Catalysed by allantoin racemase: BOX37_10170.
* Urea => HCO3- + Ammonia. Urea + 2 H2O <=> HCO3- + 2 Ammonia (R13420, EC 3.5.1.5). Catalysed by urease subunit alpha: BOX37_11005; urease subunit beta: BOX37_11000; urease subunit gamma: BOX37_10995.
* ADP => P1,P4-Bis(5'-adenosyl)tetraphosphate. ADP + ATP <=> Orthophosphate + P1,P4-Bis(5'-adenosyl)tetraphosphate (R00126, EC 2.7.7.53). Catalysed by ATP adenylyltransferase: BOX37_19795.
* ATP => AMP. ATP + H2O <=> AMP + Diphosphate (R00087, EC 3.6.1.9). Catalysed by nucleoside triphosphate diphosphatase: BOX37_26970.
* ATP => 3',5'-Cyclic AMP. ATP <=> 3',5'-Cyclic AMP + Diphosphate (R00089, EC 4.6.1.1). Catalysed by adenylate cyclase: BOX37_03325, BOX37_23395, BOX37_25875, BOX37_31545.
* 3',5'-Cyclic AMP => AMP. 3',5'-Cyclic AMP + H2O <=> AMP (R00191, EC 3.1.4.53). Catalysed by 3',5'-cyclic-AMP phosphodiesterase: BOX37_03300, BOX37_11050.
* GMP => IMP. IMP + Ammonia + NADP+ <=> GMP + NADPH + H+ (R01134, EC 1.7.1.7). Catalysed by GMP reductase: BOX37_17950.
* Guanosine => Guanine. Guanosine + H2O <=> Guanine + D-Ribose (R01677, EC 3.2.2.1). Catalysed by purine nucleosidase: BOX37_16780.
* Guanine => GMP. GMP + Diphosphate <=> Guanine + 5-Phospho-alpha-D-ribose 1-diphosphate (R01229, EC 2.4.2.8). Catalysed by hypoxanthine phosphoribosyltransferase: BOX37_01780.
* dGTP => dGMP. dGTP + H2O <=> dGMP + Diphosphate (R01855, EC 3.6.1.-). Catalysed by XTP/dITP diphosphohydrolase: BOX37_25275.
* dGMP <=> Deoxyguanosine. dGMP + H2O <=> Deoxyguanosine + Orthophosphate (R01968, EC 3.1.3.5). Catalysed by 5'-nucleotidase: BOX37_30610; 5'/3'-nucleotidase: BOX37_10850.
* dGMP <=> dGDP. ATP + dGMP <=> ADP + dGDP (R02090, EC 2.7.4.8). Catalysed by guanylate kinase: BOX37_19180.
* N6-Succino-2-amino-2'-deoxyadenylate => dZMP. N6-Succino-2-amino-2'-deoxyadenylate <=> dZMP + Fumarate (R12851, EC 4.3.2.2). Catalysed by adenylosuccinate lyase: BOX37_02590.
* dZMP => dZDP. dZMP + ATP <=> dZDP + ADP (R12852, EC 2.7.4.8). Catalysed by guanylate kinase: BOX37_19180.
* dZDP => dZTP. dZDP + ATP <=> dZTP + ADP (R12853, EC 2.7.4.6). Catalysed by nucleoside-diphosphate kinase: BOX37_06695.
* Deoxyguanosine <=> Guanine. Deoxyguanosine + Orthophosphate <=> Guanine + 2-Deoxy-D-ribose 1-phosphate (R01969, EC 2.4.2.1). Catalysed by purine-nucleoside phosphorylase: BOX37_04735.
* dGTP => Deoxyguanosine. dGTP + H2O <=> Deoxyguanosine + Triphosphate (R01856, EC 3.1.5.1). Catalysed by dGTPase: BOX37_07280.
* GTP => GMP. GTP + H2O <=> GMP + Diphosphate (R00426, EC 3.6.1.9). Catalysed by nucleoside triphosphate diphosphatase: BOX37_26970.
* GTP => Guanosine 3'-diphosphate 5'-triphosphate. ATP + GTP <=> AMP + Guanosine 3'-diphosphate 5'-triphosphate (R00429, EC 2.7.6.5). Catalysed by GTP diphosphokinase / guanosine-3',5'-bis(diphosphate) 3'-diphosphatase: BOX37_19560; GTP pyrophosphokinase: BOX37_15530.
* Guanosine 3'-diphosphate 5'-triphosphate <=> Guanosine 3',5'-bis(diphosphate). Guanosine 3'-diphosphate 5'-triphosphate + H2O <=> Guanosine 3',5'-bis(diphosphate) + Orthophosphate (R03409, EC 3.6.1.11, 3.6.1.40). Catalysed by exopolyphosphatase / guanosine-5'-triphosphate,3'-diphosphate pyrophosphatase: BOX37_26895, BOX37_29635.
* Guanosine 3',5'-bis(diphosphate) <=> GDP. Guanosine 3',5'-bis(diphosphate) + H2O <=> GDP + Diphosphate (R00336, EC 3.1.7.2). Catalysed by GTP diphosphokinase / guanosine-3',5'-bis(diphosphate) 3'-diphosphatase: BOX37_19560.
* GTP => 3',5'-Cyclic GMP. GTP <=> 3',5'-Cyclic GMP + Diphosphate (R00434, EC 4.6.1.1). Catalysed by adenylate cyclase: BOX37_03325, BOX37_23395, BOX37_25875, BOX37_31545.
* IDP <=> ITP. ATP + IDP <=> ADP + ITP (R00722, EC 2.7.4.6). Catalysed by nucleoside-diphosphate kinase: BOX37_06695.
* ITP => IMP. ITP + H2O <=> IMP + Diphosphate (R00720, EC 3.6.1.66). Catalysed by XTP/dITP diphosphohydrolase: BOX37_25275; nucleoside triphosphate diphosphatase: BOX37_26970.
* alpha-D-Ribose 1-phosphate <=> D-Ribose 5-phosphate (R01057, EC 5.4.2.2). Catalysed by phosphoglucomutase: BOX37_23495.
* XTP => Xanthosine 5'-phosphate. XTP + H2O <=> Xanthosine 5'-phosphate + Diphosphate (R02720, EC 3.6.1.66). Catalysed by XTP/dITP diphosphohydrolase: BOX37_25275.
* dIDP <=> dITP. ATP + dIDP <=> ADP + dITP (R03530, EC 2.7.4.6). Catalysed by nucleoside-diphosphate kinase: BOX37_06695.
* dITP => 2'-Deoxyinosine 5'-phosphate. dITP + H2O <=> 2'-Deoxyinosine 5'-phosphate + Diphosphate (R03531, EC 3.6.1.66). Catalysed by XTP/dITP diphosphohydrolase: BOX37_25275.
* 3'-AMP => Adenosine. 3'-AMP + H2O <=> Adenosine + Orthophosphate (R01562, EC 3.1.3.6). Catalysed by 5'/3'-nucleotidase: BOX37_10850.
* Guanosine 3'-phosphate => Guanosine. Guanosine 3'-phosphate + H2O <=> Guanosine + Orthophosphate (R02148, EC 3.1.3.6). Catalysed by 5'/3'-nucleotidase: BOX37_10850.
* Sulfate => Adenylyl sulfate. ATP + Sulfate <=> Diphosphate + Adenylyl sulfate (R00529, EC 2.7.7.4). Catalysed by bifunctional enzyme CysN/CysC: BOX37_16515; sulfate adenylyltransferase subunit 1: BOX37_07030; sulfate adenylyltransferase subunit 2: BOX37_07035, BOX37_16510.
* Adenylyl sulfate => 3'-Phosphoadenylyl sulfate. ATP + Adenylyl sulfate <=> ADP + 3'-Phosphoadenylyl sulfate (R00509, EC 2.7.1.25). Catalysed by bifunctional enzyme CysN/CysC: BOX37_16515.
* Adenylyl sulfate => P1,P4-Bis(5'-adenosyl)tetraphosphate. Adenylyl sulfate + ATP <=> Sulfate + P1,P4-Bis(5'-adenosyl)tetraphosphate (R01618, EC 2.7.7.53). Catalysed by ATP adenylyltransferase: BOX37_19795.

The pathway described above: Purine metabolism - Nocardia mangyaensis
KEGG pathway nsl00230
Class: Metabolism > Nucleotide metabolism

[Modules complete in this genome]
* De novo purine biosynthesis, PRPP + glutamine => IMP (M00048)
* Adenine ribonucleotide biosynthesis, IMP => ADP,ATP (M00049)
* Guanine ribonucleotide biosynthesis, IMP => GDP,GTP (M00050)
* Deoxyribonucleotide biosynthesis, ADP/GDP/CDP/UDP => dATP/dGTP/dCTP/dUTP (M00053)
* PRPP biosynthesis, ribose-5P => PRPP (M00005)
